# Apoptosis - fly - Peromyscus maniculatus bairdii (prairie deer mouse)
KEGG pathway pmav04214
Organism: Peromyscus maniculatus bairdii (prairie deer mouse) (Eukaryotes > Animals > Mammals > Rodents)
Genes are placed on KEGG's reference pathway by orthology. The organism may not use every step.
Only part of this genome's gene assignments is listed here.
Class: Cellular Processes > Cell growth and death

Apoptosis, or programmed cell death, is a critical factor in homeostasis in all multicellular organisms, playing a crucial role in removing excess unwanted cells without stimulation of an immune response. Caspases are the central components of the apoptotic response. In Drosophila, Dark promotes activation of the initiator caspase Dronc. Drosophila inhibitor of apoptosis protein 1 (DIAP1) inhibits Dronc and the effector caspases Drice and Dcp-1. RHG family proteins such as Rpr, Hid, Grim, Sickle, and Jafrac-2 promote cell death, in part by disrupting DIAP1's ability to inhibit caspase activity. Proapoptotic proteins such as caspases and RHG proteins are regulated through multiple pathways. The Drosophila steroid hormone ecdysone mediates cell death by controling the up-regulation of a number of proapoptotic genes. Cytotoxic stress such as DNA damage can activate P53, which in turn induces the expression of RHG genes. Eiger can initiate cell death through an IAP-sensitive cell death pathway via JNK signaling. Hid, a member of the RHG family, is negatively regulated by the epidermal growth factor (EGF) receptor-dependent survival signaling and positively regulated by the tumor suppressors Hippo, Salvador, and Warts.

Interactions and regulation (reference wiring, genes placed by orthology):
- Key: -> activation, -| inhibition, => induced expression, =| repressed expression, --- binding, -+- dissociation, ..> indirect effect, -/- lost interaction, ... state change.
- Elf4/Elf2/Elf1 => Casp7
- Prdx2/Prdx4 -| Xiap
- Xiap -| Casp7; Traf4
- Casp7 -| Btf3/Btf3l4; Lmnb2/Lmnb1; Eif5; Parp1
- Traf4 -> Map3k5
- Map3k5 -> Mapk8/Mapk9/Mapk10 (indirect effect)
- Mapk8/Mapk9/Mapk10 -> Jun (phosphorylation)
- Jun => Dusp10
- Dusp10 -| Mapk8/Mapk9/Mapk10
- Eif2ak3 -> Atf4
- Atf4 -| Xiap (repression)
- Htra2 -| Xiap
- Casp8 -> Casp7
- Egfr -> Kras
- Kras -> Braf
- Braf -> Mapk3/Mapk1
- the complex of Stk3 + Sav1 + Lats2/Lats1 -| Xiap (repression)
- Atm -> Tp63
- Atr -> Tp63
- Traf6 -> the complex of Tab2 + Map3k7
- Map3k7 -> Map2k7 (phosphorylation)
- Map2k7 -> Mapk8/Mapk9/Mapk10 (phosphorylation)

Genes:
- Btf3 (102914352): nascent polypeptide-associated complex subunit beta [K01527]
- Btf3l4 (102916713): nascent polypeptide-associated complex subunit beta [K01527]
- Apaf1 (102905376): apoptotic protease-activating factor [K02084]
- Traf6 (102907860): TNF receptor-associated factor 6 [K03175; EC 2.3.2.27]
- Eif5 (102904376): translation initiation factor 5 [K03262]
- Prdx2 (102903602): peroxiredoxin 2/4 [K03386; EC 1.11.1.24]
- Prdx4 (102908519): peroxiredoxin 2/4 [K03386; EC 1.11.1.24]
- Egfr (102910428): (RefSeq) epidermal growth factor receptor isoform X1 [K04361; EC 2.7.10.1]
- Braf (102907686): (RefSeq) serine\/threonine-protein kinase B-raf isoform X10 [K04365; EC 2.7.11.1]
- Mapk3 (102904106): (RefSeq) mitogen-activated protein kinase 3 [K04371; EC 2.7.11.24]
- Mapk1 (102918009): (RefSeq) mitogen-activated protein kinase 1 [K04371; EC 2.7.11.24]
- Atf4 (102903203): cyclic AMP-dependent transcription factor ATF-4 [K04374]
- Casp7 (102928703): caspase 7 [K04397; EC 3.4.22.60]
- Casp8 (102922538): caspase 8 [K04398; EC 3.4.22.61]
- Tab2 (102925398): TAK1-binding protein 2 [K04404]
- Stk3 (102906397): (RefSeq) serine\/threonine-protein kinase 3 isoform X4 [K04412]
- Map3k5 (102910028): (RefSeq) mitogen-activated protein kinase kinase kinase 5 [K04426; EC 2.7.11.25]
- Map3k7 (102904529): (RefSeq) mitogen-activated protein kinase kinase kinase 7 isoform X2 [K04427; EC 2.7.11.25]
- Map2k7 (102914781): (RefSeq) dual specificity mitogen-activated protein kinase kinase 7 isoform X2 [K04431; EC 2.7.12.2]
- Mapk8 (102908318): (RefSeq) mitogen-activated protein kinase 8 isoform X1 [K04440; EC 2.7.11.24]
- Mapk9 (102909110): (RefSeq) mitogen-activated protein kinase 9 isoform X1 [K04440; EC 2.7.11.24]
- Mapk10 (102917009): (RefSeq) mitogen-activated protein kinase 10 isoform X2 [K04440; EC 2.7.11.24]
- Jun (102928375): transcription factor AP-1 [K04448]
- Xiap (102918994): E3 ubiquitin-protein ligase XIAP [K04725; EC 2.3.2.27]
- Aifm1 (102906698): apoptosis-inducing factor 1 [K04727; EC 1.-.-.-]
- Atm (102914177): (RefSeq) serine-protein kinase ATM isoform X1 [K04728; EC 2.7.11.1]
- Tspo (102921250): translocator protein [K05770]
- Mfn2 (102903137): mitofusin 2 [K06030; EC 3.6.5.-]
- Atr (102915132): (RefSeq) serine\/threonine-protein kinase ATR isoform X1 [K06640; EC 2.7.11.1]
- Lmnb2 (102920710): lamin-B2 isoform X1 [K07611]
- Lmnb1 (102924025): lamin-B1 [K07611]
- Kras (102914260): GTPase KRas [K07827]
- Rhot1 (102915552): mitochondrial Rho GTPase 1 [K07870; EC 3.6.5.-]
- Htra2 (102904517): HtrA serine peptidase 2 [K08669; EC 3.4.21.108]
- 102918327: cytochrome c, testis-specific [K08738]
- 143273461: cytochrome c, somatic [K08738]
- Lats2 (102903535): (RefSeq) serine\/threonine-protein kinase LATS2 isoform X1 [K08791; EC 2.7.11.1]
- Lats1 (102927135): (RefSeq) serine\/threonine-protein kinase LATS1 isoform X1 [K08791; EC 2.7.11.1]
- Eif2ak3 (102904928): (RefSeq) eukaryotic translation initiation factor 2-alpha kinase 3 [K08860; EC 2.7.11.1]
- Elf4 (102906388): E74-like factor 1/2/4 [K09428]
- Elf2 (102917019): E74-like factor 1/2/4 [K09428]
- Elf1 (102927862): E74-like factor 1/2/4 [K09428]
- Traf4 (102927609): TNF receptor-associated factor 4 [K09848]
- Tp63 (102922790): tumor protein p63 [K10149]
- Birc6 (102927612): baculoviral IAP repeat-containing protein 6 (apollon) [K10586; EC 2.3.2.23]
- Sav1 (102907454): scaffold protein salvador [K16686]
- Dnm1l (102913662): dynamin 1-like protein [K17065; EC 3.6.5.5]
- Dusp10 (102907367): dual specificity protein phosphatase 10 [K20216; EC 3.1.3.16, 3.1.3.48]
- Parp1 (102906062): (RefSeq) poly [ADP-ribose] polymerase 1 [K24070; EC 2.4.2.30]
